Organism: Musa acuminata
Source: MapMan bin assignment (PLAZA 5.0)

Genes assigned to this bin (11):
Ma03_g08250, Ma03_g26010, Ma04_g23260, Ma05_g17300, Ma06_g06530, Ma06_g16040, Ma06_g37690, Ma07_g08980, Ma07_g13720, Ma07_g26690, Ma09_g15850

MapMan bin: Protein modification > phosphorylation > TKL protein kinase superfamily > protein kinase (Extensin)
Identifier: 18.4.1.18
Parent bin: Protein modification > phosphorylation > TKL protein kinase superfamily
